Cellulose biosynthesis

Organism: Humulus lupulus var. lupulus
Source: Plant Reactome R-HLP-1119314; GO: cellulose biosynthetic process (GO:0030244)

Inferred computationally, by protein orthology, from the curated rice pathway; names of forms and residue numbers follow that pathway's proteins.

Parent pathway: Carbohydrate metabolism

Steps:

Step 1: Cellulose synthase (UDP-forming)
Inputs: UDP-Glc [cytosol] + (1,4-beta-D-glucan) [plant-type cell wall]
Outputs: UDP [cytosol] + (1,4-beta-D-glucan) [plant-type cell wall]
Enzyme or catalyst: cellulose synthase [plasma membrane], cellulose synthase (UDP-forming) activity (EC 2.4.1.12)
Where:
  UDP-Glc = UDP-alpha-D-glucose(2-)
  cellulose synthase = any of Homologues of CESA1 - cellulose synthase A1 (LOC_OS05G08370.1), HUMLU_pri_002165F.g16.t2, Homologues of CSLD5 - cellulose synthase-like protein D5 (LOC_OS06G22980.1), Homologues of CESA4 - cellulose synthase A4 (LOC_OS01G54620.1), Homologues of CESA9 - cellulose synthase A9 (LOC_OS09G25490.1)
  Homologues of CESA1 - cellulose synthase A1 (LOC_OS05G08370.1) = any of HUMLU_pri_001297F.g16.t1, HUMLU_pri_007342F.g7.t1, HUMLU_pri_005034F.g1.t2, HUMLU_pri_000302F.g14.t1
  Homologues of CSLD5 - cellulose synthase-like protein D5 (LOC_OS06G22980.1) = any of HUMLU_pri_000200F.g24.t1, HUMLU_pri_001377F.g29.t1, HUMLU_pri_000203F.g18.t1, HUMLU_pri_000847F.g24.t1, HUMLU_pri_002031F.g12.t1
  Homologues of CESA4 - cellulose synthase A4 (LOC_OS01G54620.1) = any of HUMLU_pri_000198F.g2.t1, HUMLU_pri_002336F.g2.t1
  Homologues of CESA9 - cellulose synthase A9 (LOC_OS09G25490.1) = any of HUMLU_pri_003193F.g1.t5, HUMLU_pri_001163F.g23.t2

Members (14): HUMLU_pri_000198F.g2.t1, HUMLU_pri_000200F.g24.t1, HUMLU_pri_000203F.g18.t1, HUMLU_pri_000302F.g14.t1, HUMLU_pri_000847F.g24.t1, HUMLU_pri_001163F.g23.t2, HUMLU_pri_001297F.g16.t1, HUMLU_pri_001377F.g29.t1, HUMLU_pri_002031F.g12.t1, HUMLU_pri_002165F.g16.t2, HUMLU_pri_002336F.g2.t1, HUMLU_pri_003193F.g1.t5, HUMLU_pri_005034F.g1.t2, HUMLU_pri_007342F.g7.t1